[NiFe] hydrogenase maturation in Aeromonas sobria

Class: Protein modification. Proteins placed by automatic annotation (unreviewed entries).

Member. Genes: hypF (CJP16_12150, A0A2N3IXB9)
  C-terminal L-cysteinyl-[HypE protein] + carbamoyl phosphate + ATP + H2O = C-terminal S-carboxamide-L-cysteinyl-[HypE protein] + AMP + phosphate + diphosphate + H(+) [RHEA:55636]
